(R)-pantothenate biosynthesis in Paenirhodobacter hankyongi

Class: Cofactor biosynthesis. Proteins placed by automatic annotation (unreviewed entries).

Sub-pathway: (R)-pantoate from 3-methyl-2-oxobutanoate
Step 1 of 2: 3-methyl-2-oxobutanoate hydroxymethyltransferase (EC 2.1.2.11). Genes: panB (DYS74_00045, A0A421BWS6)
  (6R)-5,10-methylene-5,6,7,8-tetrahydrofolate + 3-methyl-2-oxobutanoate + H2O = 2-dehydropantoate + (6S)-5,6,7,8-tetrahydrofolate [RHEA:11824]
Step 2 of 2: 2-dehydropantoate 2-reductase (EC 1.1.1.169). Genes: DYS74_09715 (A0A421BQ54)
  (R)-pantoate + NADP(+) = 2-dehydropantoate + NADPH + H(+) [RHEA:16233]

Sub-pathway: (R)-pantothenate from (R)-pantoate and beta-alanine
Step 1 of 1: pantoate--beta-alanine ligase (AMP-forming) (EC 6.3.2.1). Genes: panC (DYS74_00050, A0A421BWN0)
  (R)-pantoate + beta-alanine + ATP = (R)-pantothenate + AMP + diphosphate + H(+) [RHEA:10912]
